A KEGG organism pathway
Organism: Lactococcus garvieae Lg2 (Prokaryotes > Bacteria > Bacilli > Lactococcus)
Projected from a reference pathway through KEGG orthologs, so not all of it need apply to this organism.

[Reactions]
  N-Succinyl-LL-2,6-diaminoheptanedioate => LL-2,6-Diaminoheptanedioate. N-Succinyl-LL-2,6-diaminoheptanedioate + H2O <=> Succinate + LL-2,6-Diaminoheptanedioate (R02734, EC 3.5.1.18). Catalysed by succinyl-diaminopimelate desuccinylase: LCGL_0727, LCGL_0863, LCGL_1212.
  UDP-N-acetylmuramoyl-L-alanyl-gamma-D-glutamyl-meso-2,6-diaminopimelate => UDP-N-acetylmuramoyl-L-alanyl-D-glutamyl-6-carboxy-L-lysyl-D-alanyl-D-alanine. ATP + UDP-N-acetylmuramoyl-L-alanyl-gamma-D-glutamyl-meso-2,6-diaminopimelate + D-Alanyl-D-alanine <=> ADP + Orthophosphate + UDP-N-acetylmuramoyl-L-alanyl-D-glutamyl-6-carboxy-L-lysyl-D-alanyl-D-alanine (R04617, EC 6.3.2.10). Catalysed by UDP-N-acetylmuramoyl-tripeptide--D-alanyl-D-alanine ligase: LCGL_0215.

Name of this pathway: Lysine biosynthesis - Lactococcus garvieae Lg2
KEGG pathway lgv00300
Class: Metabolism > Amino acid metabolism
